Ergothioneine biosynthesis in Streptomyces swartbergensis

Class: Amino-acid biosynthesis. Proteins placed by automatic annotation (unreviewed entries).

Member: glutamate--cysteine ligase (EC 6.3.2.2). Genes: egtA (CA983_32275, A0A243RPC2)
  L-cysteine + L-glutamate + ATP = gamma-L-glutamyl-L-cysteine + ADP + phosphate + H(+) [RHEA:13285]
Member: L-histidine N(alpha)-methyltransferase (EC 2.1.1.44). Genes: egtD (CA983_32260, A0A243RMI5)
  L-histidine + 3 S-adenosyl-L-methionine = hercynine + 3 S-adenosyl-L-homocysteine + 3 H(+) [RHEA:38471]
Member: gamma-glutamyl hercynylcysteine S-oxide synthase (EC 1.14.99.50). Genes: egtB (CA983_32270, A0A243RMM1)
  gamma-L-glutamyl-L-cysteine + hercynine + O2 = gamma-L-glutamyl-hercynylcysteine S-oxide + H2O [RHEA:42672]
Member: gamma-glutamyl hercynylcysteine S-oxide hydrolase (EC 3.5.1.118). Genes: egtC (CA983_32265, A0A243RMJ7)
  gamma-L-glutamyl-hercynylcysteine S-oxide + H2O = S-(hercyn-2-yl)-L-cysteine S-oxide + L-glutamate [RHEA:42684]
